A KEGG organism pathway
Organism: Methanothrix harundinacea (Prokaryotes > Archaea > Methanobacteriota > Methanothrix)
Projected from a reference pathway through KEGG orthologs, so not all of it need apply to this organism.

[Reaction sequence 1]
(1) GTP => (8S)-3',8-Cyclo-7,8-dihydroguanosine 5'-triphosphate. GTP + S-Adenosyl-L-methionine + Reduced acceptor <=> (8S)-3',8-Cyclo-7,8-dihydroguanosine 5'-triphosphate + 5'-Deoxyadenosine + L-Methionine + Acceptor (R09394, EC 4.1.99.22). Catalysed by GTP 3',8-cyclase: Mhar_2189.
(2) (8S)-3',8-Cyclo-7,8-dihydroguanosine 5'-triphosphate => Precursor Z. (8S)-3',8-Cyclo-7,8-dihydroguanosine 5'-triphosphate + H2O <=> Precursor Z + Diphosphate (R11372, EC 4.6.1.17). Catalysed by cyclic pyranopterin monophosphate synthase: Mhar_0414.
(3) Precursor Z => Molybdopterin. Precursor Z + 2 Thiocarboxy-[sulfur-carrier protein] <=> Molybdopterin + 2 Sulfur-carrier protein (R09395, EC 2.8.1.12). Catalysed by molybdopterin synthase catalytic subunit: Mhar_1266.
(4) Molybdopterin => Adenylated molybdopterin. ATP + Molybdopterin <=> Diphosphate + Adenylated molybdopterin (R09726, EC 2.7.7.75). Catalysed by molybdopterin adenylyltransferase: Mhar_0363.
(5) Adenylated molybdopterin => Molybdoenzyme molybdenum cofactor. Adenylated molybdopterin + Molybdate <=> Molybdoenzyme molybdenum cofactor + AMP + H2O (R09735, EC 2.10.1.1). Catalysed by molybdopterin molybdotransferase: Mhar_0391, Mhar_0756.

[Further reactions]
7,8-Dihydroneopterin 3'-triphosphate => 7,8-Dihydroneopterin. 7,8-Dihydroneopterin 3'-triphosphate + 3 H2O <=> 7,8-Dihydroneopterin + 3 Orthophosphate (R04620, EC 3.1.3.1). Catalysed by alkaline phosphatase: Mhar_0144, Mhar_0409.
7,8-Dihydroneopterin => 6-(Hydroxymethyl)-7,8-dihydropterin. 7,8-Dihydroneopterin <=> Glycolaldehyde + 6-(Hydroxymethyl)-7,8-dihydropterin (R03504, EC 4.1.2.25). Catalysed by dihydroneopterin aldolase: Mhar_2191.
6-(Hydroxymethyl)-7,8-dihydropterin => 6-Hydroxymethyl-7,8-dihydropterin diphosphate. ATP + 6-(Hydroxymethyl)-7,8-dihydropterin <=> AMP + 6-Hydroxymethyl-7,8-dihydropterin diphosphate (R03503, EC 2.7.6.3). Catalysed by 2-amino-4-hydroxy-6-hydroxymethyldihydropteridine diphosphokinase: Mhar_0190.
6-(Hydroxymethyl)-7,8-dihydropterin => Dihydropteroate. 6-(Hydroxymethyl)-7,8-dihydropterin + 4-Aminobenzoate <=> Dihydropteroate + H2O (R03066, EC 2.5.1.15). Catalysed by dihydropteroate synthase: Mhar_2004.
6-Hydroxymethyl-7,8-dihydropterin diphosphate => Dihydropteroate. 6-Hydroxymethyl-7,8-dihydropterin diphosphate + 4-Aminobenzoate <=> Diphosphate + Dihydropteroate (R03067, EC 2.5.1.15). Catalysed by dihydropteroate synthase: Mhar_2004.
GTP => 2,5-Diamino-6-(5-phospho-D-ribosylamino)pyrimidin-4(3H)-one. GTP + 4 H2O <=> Formate + 2,5-Diamino-6-(5-phospho-D-ribosylamino)pyrimidin-4(3H)-one + 2 Orthophosphate (R00425, EC 3.5.4.25). Catalysed by 3,4-dihydroxy 2-butanone 4-phosphate synthase / GTP cyclohydrolase II: Mhar_0036.
7,8-Dihydroneopterin 3'-triphosphate => 6-Carboxy-5,6,7,8-tetrahydropterin. 7,8-Dihydroneopterin 3'-triphosphate + H2O <=> 6-Carboxy-5,6,7,8-tetrahydropterin + Acetaldehyde + Triphosphate (R09959, EC 4.1.2.50). Catalysed by 6-pyruvoyltetrahydropterin/6-carboxytetrahydropterin synthase: Mhar_0533.
6-Carboxy-5,6,7,8-tetrahydropterin => 7-Carboxy-7-carbaguanine. 6-Carboxy-5,6,7,8-tetrahydropterin <=> 7-Carboxy-7-carbaguanine + Ammonia (R10002, EC 4.3.99.3). Catalysed by 7-carboxy-7-deazaguanine synthase: Mhar_0535.
7-Carboxy-7-carbaguanine => 7-Cyano-7-carbaguanine. 2 ATP + Ammonia + 7-Carboxy-7-carbaguanine <=> 2 AMP + 2 Diphosphate + 7-Cyano-7-carbaguanine (R09978, EC 6.3.4.20). Catalysed by 7-cyano-7-deazaguanine synthase: Mhar_0500, Mhar_0534.
7,8-Dihydroneopterin 3'-triphosphate => 6-Pyruvoyltetrahydropterin. 7,8-Dihydroneopterin 3'-triphosphate <=> 6-Pyruvoyltetrahydropterin + Triphosphate (R04286, EC 4.2.3.12). Catalysed by 6-pyruvoyltetrahydropterin/6-carboxytetrahydropterin synthase: Mhar_0533.
GTP => 7,8-Dihydroneopterin 2',3'-cyclic phosphate. GTP + H2O <=> 7,8-Dihydroneopterin 2',3'-cyclic phosphate + Formate + Diphosphate (R10348, EC 3.5.4.39). Catalysed by GTP cyclohydrolase IV: Mhar_1861.
4-(beta-D-Ribofuranosyl)aniline 5'-phosphate + 6-Hydroxymethyl-7,8-dihydropterin diphosphate => N-[(7,8-Dihydropterin-6-yl)methyl]-4-(beta-D-ribofuranosyl)aniline 5'-phosphate. 6-Hydroxymethyl-7,8-dihydropterin diphosphate + 4-(beta-D-Ribofuranosyl)aniline 5'-phosphate <=> N-[(7,8-Dihydropterin-6-yl)methyl]-4-(beta-D-ribofuranosyl)aniline 5'-phosphate + Diphosphate (R10339, EC 2.5.1.105). Catalysed by 7,8-dihydropterin-6-yl-methyl-4-(beta-D-ribofuranosyl)aminobenzene 5'-phosphate synthase: Mhar_1772, Mhar_1929.
Molybdoenzyme molybdenum cofactor => Guanylyl molybdenum cofactor. Molybdoenzyme molybdenum cofactor + GTP <=> Guanylyl molybdenum cofactor + Diphosphate (R11581, EC 2.7.7.77). Catalysed by molybdenum cofactor guanylyltransferase: Mhar_1202.
5,6,7,8-Tetrahydromethanopterin => Tetrahydrosarcinapterin. ATP + 5,6,7,8-Tetrahydromethanopterin + L-Glutamate <=> ADP + Orthophosphate + Tetrahydrosarcinapterin (R09594, EC 6.3.2.33). Catalysed by tetrahydromethanopterin:alpha-L-glutamate ligase: Mhar_2185.
7,8-Dihydromethanopterin => 5,6,7,8-Tetrahydromethanopterin. 5,6,7,8-Tetrahydromethanopterin + Acceptor <=> 7,8-Dihydromethanopterin + Reduced acceptor (R10802, EC 1.5.99.15). Catalysed by dihydromethanopterin reductase (acceptor): Mhar_0340.
5-Phospho-alpha-D-ribose 1-diphosphate + 4-Hydroxybenzoate => 4-(beta-D-Ribofuranosyl)phenol 5'-phosphate. 5-Phospho-alpha-D-ribose 1-diphosphate + 4-Hydroxybenzoate <=> 4-(beta-D-Ribofuranosyl)phenol 5'-phosphate + CO2 + Diphosphate (R11102, EC 2.4.2.54). Catalysed by beta-ribofuranosylaminobenzene 5'-phosphate synthase: Mhar_0292, Mhar_2046.

[Compounds on the reference map, across all species]
GTP; Tetrahydrofolate; 5-Phospho-alpha-D-ribose 1-diphosphate; 4-Hydroxybenzoate; Chorismate; Glycolaldehyde; Dihydrobiopterin; Tetrahydrobiopterin; Dihydrofolate; Folate; 4-Aminobenzoate; Sepiapterin; Dihydropteroate; 5,6,7,8-Tetrahydromethanopterin; 6-(Hydroxymethyl)-7,8-dihydropterin; 2,5-Diamino-6-(5-phospho-D-ribosylamino)pyrimidin-4(3H)-one; Pyrimidodiazepine; 7,8-Dihydrobiopterin; THF-polyglutamate; 6-Pyruvoyltetrahydropterin; 6-Lactoyl-5,6,7,8-tetrahydropterin; 6-Hydroxymethyl-7,8-dihydropterin diphosphate; 7,8-Dihydroneopterin; 7,8-Dihydroneopterin 3'-triphosphate; Formamidopyrimidine nucleoside triphosphate; 2,5-Diaminopyrimidine nucleoside triphosphate; Molybdopterin; Dihydroneopterin phosphate; Neopterin; 7,8-Dihydromethanopterin; 2,5-Diamino-6-(5'-triphosphoryl-3',4'-trihydroxy-2'-oxopentyl)-amino-4-oxopyrimidine; Biopterin; THF-L-glutamate; 4-Amino-4-deoxychorismate; 4a-Hydroxytetrahydrobiopterin; 7-Cyano-7-carbaguanine; 7-Aminomethyl-7-carbaguanine; Molybdoenzyme molybdenum cofactor; Precursor Z; Tetrahydrosarcinapterin; Adenylated molybdopterin; Guanylyl molybdenum cofactor; 6-Carboxy-5,6,7,8-tetrahydropterin; 7-Carboxy-7-carbaguanine; L-threo-Tetrahydrobiopterin; 4-(beta-D-Ribofuranosyl)aniline 5'-phosphate; N-[(7,8-Dihydropterin-6-yl)methyl]-4-(beta-D-ribofuranosyl)aniline 5'-phosphate; 7,8-Dihydroneopterin 2'-phosphate; 7,8-Dihydroneopterin 2',3'-cyclic phosphate; 5,6,7,8-Tetrahydromonapterin; 7,8-Dihydromonapterin; 7,8-Dihydroxanthopterin; 7,8-Dihydromonapterin 3'-triphosphate; 4-(beta-D-Ribofuranosyl)phenol 5'-phosphate; (8S)-3',8-Cyclo-7,8-dihydroguanosine 5'-triphosphate; Cytidylyl molybdenum cofactor; Thio-molybdenum cofactor; 6-(1'-Hydroxy-2'-oxopropyl)-tetrahydropterin

This pathway is Folate biosynthesis - Methanothrix harundinacea.
KEGG pathway mhi00790
Class: Metabolism > Metabolism of cofactors and vitamins

[Modules complete in this genome]
Molybdenum cofactor biosynthesis, GTP => molybdenum cofactor (M00880)

[Related pathways]
Purine metabolism; Phenylalanine, tyrosine and tryptophan biosynthesis; One carbon pool by folate; Methane metabolism
